Organism: Brachypodium distachyon
Source: MapMan bin assignment (PLAZA 5.0)

Ion-chelate reductase (2):
LOC100843941 LOC100826093

MapMan bin: Nutrient uptake > metal homeostasis > reduction-based strategy uptake
Identifier: 25.4.1
Parent bin: Nutrient uptake > metal homeostasis
Child terms with annotated genes: Nutrient uptake > metal homeostasis > reduction-based strategy uptake > metal ion-chelate reductase (FRO) (2)
